Pathway: Steroid biosynthesis - Burkholderia vietnamiensis G4
KEGG pathway bvi00100
Organism: Burkholderia vietnamiensis G4 (Prokaryotes > Bacteria > Betaproteobacteria > Burkholderia)
Projected from a reference pathway through KEGG orthologs, so not all of it need apply to this organism.
Class: Metabolism > Lipid metabolism

## Reactions
* trans,trans-Farnesyl diphosphate => Presqualene diphosphate. 2 trans,trans-Farnesyl diphosphate <=> Diphosphate + Presqualene diphosphate (R00702, EC 2.5.1.21). Catalysed by farnesyl-diphosphate farnesyltransferase: Bcep1808_4828.
* Presqualene diphosphate => Squalene. Presqualene diphosphate + NADPH + H+ <=> Diphosphate + Squalene + NADP+ (R02872, EC 2.5.1.21). Catalysed by farnesyl-diphosphate farnesyltransferase: Bcep1808_4828.
